Prephenate biosynthesis in Caldimonas brevitalea

Class: Metabolic intermediate biosynthesis. Proteins placed by automatic annotation (unreviewed entries).

Sub-pathway: prephenate from chorismate
Step 1 of 1: chorismate mutase (EC 5.4.99.5); prephenate dehydratase (EC 4.2.1.51). Genes: pheA (AAW51_3729, A0A0G3BV55)
  chorismate = prephenate [RHEA:13897]
  prephenate + H(+) = 3-phenylpyruvate + CO2 + H2O [RHEA:21648]
